MapMan bin: Cytoskeleton organisation > microfilament network > actin organisation > regulator protein (WALLIN)
Species: Arabidopsis thaliana
Database: MapMan bin assignment (PLAZA 5.0)
Identifier: 20.2.3.3
Parent bin: Cytoskeleton organisation > microfilament network > actin organisation

Genes assigned to this bin (1):
- AT1G58070 (WEB family protein)
